LPS core biosynthesis in Paraburkholderia piptadeniae

Class: Bacterial outer membrane biogenesis. Proteins placed by automatic annotation (unreviewed entries).

Member: lipid IVA 3-deoxy-D-manno-octulosonic acid transferase (EC 2.4.99.12). Genes: kdtA (BN2476_750166, A0A1N7SS34)
  lipid IVA (E. coli) + CMP-3-deoxy-beta-D-manno-octulosonate = alpha-Kdo-(2->6)-lipid IVA (E. coli) + CMP + H(+) [RHEA:28066]
